Transport, Outer Membrane in Curvibacter delicatus NBRC 14919
Subsystem of EMBL GEMs Curvibacter delicatus NBRC 14919, a genome-scale metabolic model of Curvibacter delicatus NBRC 14919. It holds 12 reactions and 4 genes.
The model file names no subsystems; reactions are grouped by the subsystem or pathway that their identifiers have in BiGG, VMH, KEGG or MetaCyc, so a group may be only a fragment of its pathway.

reaction | equation | compartment | EC | gene rule | PMID
Ketogluconate transport via diffusion  extracellular to periplasm | 2-Dehydro-D-gluconate [extracellular space] <=> 2-Dehydro-D-gluconate [periplasm] | several | - | - | -
3,4DHBZt2 | 3,4-Dihydroxybenzoate [extracellular space] <=> 3,4-Dihydroxybenzoate [periplasm] | several | - | WP_066709043.1 | -
DHCINM transport via diffusion  extracellular to periplasm | 3,4-Dihydroxy-trans-cinnamate [extracellular space] <=> 3,4-Dihydroxy-trans-cinnamate [periplasm] | several | - | - | -
Arsenate transporter (extracellular to periplasm) | Arsenate [extracellular space] <=> Arsenate [periplasm] | several | - | - | -
Conyferyl alcohol transport via diffusion  extracellular to periplasm | Coniferol [extracellular space] <=> Coniferol [periplasm] | several | - | - | -
4-hydroxyphenylacetate transport via diffusion (extracellular to periplasm) | 4-Hydroxyphenylacetate [extracellular space] <=> 4-Hydroxyphenylacetate [periplasm] | several | - | - | -
KDO(2)-lipid IV A transport via vector (periplasm to extracellular) | KDO(2)-lipid IV(A) [periplasm] => KDO(2)-lipid IV(A) [extracellular space] | several | - | - | -
T4HCINNM transport via diffusion  extracellular to periplasm | Trans 4 Hydroxycinnamate [extracellular space] <=> Trans 4 Hydroxycinnamate [periplasm] | several | - | - | -
Novobiocin transport via diffusion (extracellular to periplasm) | Novobiocin [extracellular space] <=> Novobiocin [periplasm] | several | - | none (spontaneous) | -
Novobiocin transport via TolC system | H+ [periplasm] + Novobiocin [periplasm] => H+ [cytosol] + Novobiocin [extracellular space] | several | - | WP_066703813.1 and WP_066710245.1 and WP_066710247.1 | -
Rifampin transport via diffusion (extracellular to periplasm) | Rifampin [extracellular space] <=> Rifampin [periplasm] | several | - | none (spontaneous) | -
Rifampin transport via TolC system | H+ [periplasm] + Rifampin [periplasm] => H+ [cytosol] + Rifampin [extracellular space] | several | - | WP_066703813.1 and WP_066710245.1 and WP_066710247.1 | -